Organism: Alcanivorax sediminis. Proteins placed by automatic annotation (unreviewed entries).

Member: ribonucleoside-diphosphate reductase (EC 1.17.4.1). Genes: GFN93_15150 (A0A6N7LVT7), GFN93_15155 (A0A6N7M346)
  a 2'-deoxyribonucleoside 5'-diphosphate + [thioredoxin]-disulfide + H2O = a ribonucleoside 5'-diphosphate + [thioredoxin]-dithiol [RHEA:23252]

Pathway: DNA replication (genetic information processing) in Alcanivorax sediminis.
